One subsystem of Path2Models BMID000000141282, a genome-scale metabolic model of Neosartorya fischeri (strain ATCC 1020 / DSM 3700 / FGSC A1164 / NRRL 181): 36 reactions and 63 genes.
The model assigns no subsystems; reactions are grouped by the KEGG pathway of their KEGG reaction, so a group may be only a fragment of its pathway. Arrows are two-way because the pipeline did not curate directions.

1. UDP-glucose 4-epimerase, EC 5.1.3.2
   UDP-D-glucose(2-) ⇌ UDP-alpha-D-galactose  (intracellular)
   Genes: NFIA_069260 or NFIA_076450 or NFIA_102220

2. UDP-glucose:alpha-D-galactose-1-phosphate uridylyltransferase, EC 2.7.7.12
   alpha-D-galactose 1-phosphate(2-) + UDP-D-glucose(2-) ⇌ alpha-D-glucose 1-phosphate(2-) + UDP-alpha-D-galactose  (intracellular)
   Genes: NFIA_086800

3. alpha-D-Glucose 1-phosphate 1,6-phosphomutase, EC 5.4.2.10, 5.4.2.2, 5.4.2.5, 5.4.2.6, 5.4.2.8
   alpha-D-glucose 6-phosphate(2-) ⇌ alpha-D-glucose 1-phosphate(2-)  (intracellular)
   Genes: NFIA_034490 or pgmA [NFIA_065490]

4. UTP:alpha-D-glucose-1-phosphate uridylyltransferase, EC 2.7.7.9
   H(+) + diphosphate(3-) + UDP-D-glucose(2-) ⇌ H(+) + UTP (3-) + alpha-D-glucose 1-phosphate(2-)  (intracellular)
   Genes: ugp1 [NFIA_114560]

5. UTP:N-acetyl-alpha-D-glucosamine-1-phosphate uridylyltransferase, EC 2.7.7.23
   H(+) + diphosphate(3-) + UDP-N-acetyl-alpha-D-glucosamine(2-) ⇌ H(+) + UTP (3-) + N-acetyl-alpha-D-glucosamine 1-phosphate(2-)  (intracellular)
   Genes: NFIA_114900

6. N-Acetyl-D-glucosamine 1-phosphate 1,6-phosphomutase, EC 5.4.2.3
   N-acetyl-D-glucosamine 6-phosphate ⇌ N-acetyl-alpha-D-glucosamine 1-phosphate(2-)  (intracellular)
   Genes: agm1 [NFIA_018500]

7. UTP:alpha-D-galactose-1-phosphate uridylyltransferase, EC 2.7.7.10
   H(+) + diphosphate(3-) + UDP-alpha-D-galactose ⇌ H(+) + UTP (3-) + alpha-D-galactose 1-phosphate(2-)  (intracellular)
   Genes: NFIA_086800

8. ATP:D-galactose 1-phosphotransferase, EC 2.7.1.6
   H(+) + alpha-D-galactose 1-phosphate(2-) + ADP ⇌ ATP + D-galactopyranose  (intracellular)
   Genes: NFIA_066970

9. N-Acetyl-D-glucosamine-6-phosphate amidohydrolase, EC 3.5.1.25
   H2O + N-acetyl-D-glucosamine 6-phosphate ⇌ acetate + 2-ammonio-2-deoxy-D-glucopyranose 6-phosphate(1-)  (intracellular)
   Genes: NFIA_096810 or gup1 [NFIA_048720]

10. L-glutamine:D-fructose-6-phosphate isomerase (deaminating), EC 2.6.1.16
   L-glutamine zwitterion + beta-D-fructofuranose 6-phosphate(2-) ⇌ 2-ammonio-2-deoxy-D-glucopyranose 6-phosphate(1-) + L-glutamate  (intracellular)
   Genes: gfa1 [NFIA_051960] or NFIA_096780

11. D-glucosamine-6-phosphate aminohydrolase (ketol isomerizing), EC 3.5.99.6
   H2O + 2-ammonio-2-deoxy-D-glucopyranose 6-phosphate(1-) ⇌ NH4(+) + beta-D-fructofuranose 6-phosphate(2-)  (intracellular)
   Genes: NFIA_096780 or gfa1 [NFIA_051960]

12. alpha-D-Glucose 6-phosphate ketol-isomerase, EC 5.3.1.9
   beta-D-fructofuranose 6-phosphate(2-) ⇌ alpha-D-glucose 6-phosphate(2-)  (intracellular)
   Genes: NFIA_085240

13. ATP:alpha-D-glucose 6-phosphotransferase, EC 2.7.1.1, 2.7.1.2
   H(+) + alpha-D-glucose 6-phosphate(2-) + ADP ⇌ ATP + alpha-D-glucose  (intracellular)
   Genes: NFIA_025000 or NFIA_032670 or glkA [NFIA_048520] or hxkB [NFIA_050510] or NFIA_082630 or NFIA_091590

14. Polyphosphate:D-glucose 6-phosphotransferase, EC 2.7.1.63
   an oligophosphate + alpha-D-glucose ⇌ an oligophosphate + alpha-D-glucose 6-phosphate(2-)  (intracellular)
   Genes: NFIA_025000 or NFIA_032670 or glkA [NFIA_048520] or hxkB [NFIA_050510] or NFIA_082630 or NFIA_091590

15. ATP:D-fructose 6-phosphotransferase, EC 2.7.1.1, 2.7.1.4
   H(+) + ADP + beta-D-fructofuranose 6-phosphate(2-) ⇌ beta-D-fructofuranose + ATP  (intracellular)
   Genes: NFIA_025000 or NFIA_032670 or glkA [NFIA_048520] or hxkB [NFIA_050510] or NFIA_082630 or NFIA_091590

16. D-mannose-6-phosphate aldose-ketose-isomerase, EC 5.3.1.8
   beta-D-fructofuranose 6-phosphate(2-) ⇌ D-mannopyranose 6-phosphate(2-)  (intracellular)
   Genes: pmi1 [NFIA_012230] or NFIA_107750

17. ATP:D-mannose 6-phosphotransferase, EC 2.7.1.1, 2.7.1.7
   H(+) + D-mannopyranose 6-phosphate(2-) + ADP ⇌ D-mannopyranose + ATP  (intracellular)
   Genes: NFIA_025000 or NFIA_032670 or glkA [NFIA_048520] or hxkB [NFIA_050510] or NFIA_082630 or NFIA_091590

18. Protein-N(pai)-phosphohistidine:sugar N(pai)-phosphotransferase, EC 2.7.1.69
   2 H(+) + D-mannopyranose 6-phosphate(2-) + Protein histidine ⇌ D-mannopyranose + Protein N(pi)-phospho-L-histidine  (intracellular)
   Genes: NFIA_025000 or NFIA_032670 or glkA [NFIA_048520] or hxkB [NFIA_050510] or NFIA_082630 or NFIA_091590

19. D-mannose 6-phosphate 1,6-phosphomutase, EC 5.4.2.8
   alpha-D-mannose 1-phosphate(2-) ⇌ D-mannopyranose 6-phosphate(2-)  (intracellular)
   Genes: NFIA_004850 or sec53 [NFIA_052230]

20. acetyl-CoA:D-glucosamine-6-phosphate N-acetyltransferase, EC 2.3.1.4
   H(+) + CoA + N-acetyl-D-glucosamine 6-phosphate ⇌ acetyl-CoA(4-) + 2-ammonio-2-deoxy-D-glucopyranose 6-phosphate(1-)  (intracellular)
   Genes: gup1 [NFIA_048720] or NFIA_096810

21. ATP:D-glucosamine 6-phosphotransferase, EC 2.7.1.1, 2.7.1.59, 2.7.1.8
   H(+) + 2-ammonio-2-deoxy-D-glucopyranose 6-phosphate(1-) + ADP ⇌ ATP + 2-ammonio-2-deoxy-D-glucopyranose  (intracellular)
   Genes: NFIA_025000 or NFIA_032670 or glkA [NFIA_048520] or hxkB [NFIA_050510] or NFIA_082630 or NFIA_091590

22. D-Mannitol:NAD+ 2-oxidoreductase, EC 3.2.1.165
   H2O + D-glucosaminide ⇌ D-glucosaminide + 2-ammonio-2-deoxy-D-glucopyranose  (intracellular)
   Genes: NFIA_045250

23. Chitosan N-acetylglucosaminohydrolase, EC 3.2.1.132
   H2O + chitosan ⇌ D-glucosaminide + chitosan  (intracellular)
   Genes: NFIA_062130

24. UDP-N-acetylmuramate:NADP+ oxidoreductase, EC 1.1.1.158
   H(+) + UDP-N-acetyl-3-O-(1-carboxylatovinyl)-alpha-D-glucosamine + NADPH ⇌ NADP(+) + UDP-N-acetyl-alpha-D-muramate  (intracellular)
   Genes: NFIA_085070

25. UDP-N-acetylmuramate:NADP+ oxidoreductase, EC 1.1.1.158
   H(+) + NADH(2-) + UDP-N-acetyl-3-O-(1-carboxylatovinyl)-alpha-D-glucosamine ⇌ UDP-N-acetyl-alpha-D-muramate + NAD(+)  (intracellular)
   Genes: NFIA_085070

26. UDP-glucose:NAD+ 6-oxidoreductase, EC 1.1.1.22
   H2O + UDP-D-glucose(2-) + 2 NAD(+) ⇌ 3 H(+) + 2 NADH(2-) + UDP-alpha-D-glucuronate(3-)  (intracellular)
   Genes: ugd1 [NFIA_008350] or ugd2 [NFIA_094350]

27. NADH:ferricytochrome-b5 oxidoreductase, EC 1.6.2.2
   2 ferrocytochrome b5 + NAD(+) ⇌ NADH(2-) + 2 ferricytochrome b5  (intracellular)
   Genes: NFIA_006260 or NFIA_020210 or NFIA_077220 or NFIA_089250

28. N-acetylmuramate 6-phosphate hydro-lyase (N-acetyl-D-glucosamine 6-phosphate forming), EC 4.2.1.126
   (R)-lactate + N-acetyl-D-glucosamine 6-phosphate ⇌ N-acetyl-beta-muramate 6-phosphate + H2O  (intracellular)
   Genes: NFIA_007830

29. chitobiose N-acetylglucosaminohydrolase, EC 3.2.1.52
   N,N'-diacetylchitobiose + H2O ⇌ 2 N-acetyl-D-glucosamine  (intracellular)
   Genes: NFIA_032880 or NFIA_065550 or NFIA_096770 or NFIA_097830

30. D-Mannitol:NAD+ 2-oxidoreductase, EC 3.2.1.14
   H2O + chitin ⇌ N-acetyl-D-glucosamine + chitin  (intracellular)
   Genes: NFIA_003670 or NFIA_021830 or chi3 [NFIA_026260] or NFIA_038160 or chiA1 [NFIA_038360] or NFIA_038580 or NFIA_066020 or NFIA_069800 or NFIA_070160 or NFIA_094130 or NFIA_094900

31. [1,4-(N-Acetyl-beta-D-glucosaminyl)]n glycanohydrolase, EC 3.2.1.14
   H2O + chitin ⇌ N-acetyl-D-glucosaminide + chitin  (intracellular)
   Genes: NFIA_003670 or NFIA_021830 or chi3 [NFIA_026260] or NFIA_038160 or chiA1 [NFIA_038360] or NFIA_038580 or NFIA_066020 or NFIA_069800 or NFIA_070160 or NFIA_094130 or NFIA_094900

32. UDP-N-acetyl-D-glucosamine:chitin 4-beta-N-acetylglucosaminyl-transferase, EC 2.4.1.16
   UDP + chitin ⇌ UDP-N-acetyl-alpha-D-glucosamine(2-) + chitin  (intracellular)
   Genes: chsD [NFIA_012950] or chsB [NFIA_029210] or chsA [NFIA_034240] or chsC [NFIA_041420] or chsG [NFIA_062840] or csmB [NFIA_088620] or chsE [NFIA_088630] or chsF [NFIA_098390]

33. GTP:alpha-D-mannose-1-phosphate guanylyltransferase, EC 2.7.7.13
   H(+) + GTP + alpha-D-mannose 1-phosphate(2-) ⇌ diphosphate(3-) + GDP-alpha-D-mannose  (intracellular)
   Genes: NFIA_053290 or NFIA_104690

34. GDP:D-mannose-1-phosphate guanylyltransferase, EC 2.7.7.22
   H(+) + GDP-alpha-D-mannose + phosphate ⇌ H(+) + GDP(2-) + alpha-D-mannose 1-phosphate(2-)  (intracellular)
   Genes: NFIA_053290 or NFIA_104690

35. D-xylose xylohydrolase, EC 3.2.1.37
   H2O + 1,4-beta-D-Xylan ⇌ D-xylose + 1,4-beta-D-Xylan  (intracellular)
   Genes: bxlB [NFIA_003180]

36. alpha-L-arabinan arabinofuranohydrolase, EC 3.2.1.55
   H2O + Arabinan ⇌ L-arabinopyranose + Arabinan  (intracellular)
   Genes: NFIA_015730 or NFIA_090410

Genes: NFIA_085240, NFIA_034490, pgmA, NFIA_025000, NFIA_032670, glkA, hxkB, NFIA_082630, NFIA_091590, ugp1, ugd1, ugd2, pmi1, NFIA_107750, NFIA_004850, sec53, NFIA_053290, NFIA_104690, NFIA_069260, NFIA_076450, NFIA_102220, NFIA_086800, NFIA_066970, gfa1, NFIA_096780, bxlB, agm1, NFIA_114900, NFIA_096810, gup1, NFIA_085070, NFIA_007830, NFIA_006260, NFIA_020210, NFIA_077220, NFIA_089250, NFIA_045250, NFIA_032880, NFIA_065550, NFIA_096770, NFIA_097830, NFIA_003670, NFIA_021830, chi3, NFIA_038160, chiA1, NFIA_038580, NFIA_066020, NFIA_069800, NFIA_070160, NFIA_094130, NFIA_094900, NFIA_062130, NFIA_015730, NFIA_090410, chsD, chsB, chsA, chsC, chsG, csmB, chsE, chsF

Subsystem: Amino sugar and nucleotide sugar metabolism